Membrane Lipid Metabolism in Halomonas shengliensis CGMCC 1 6444
Subsystem of EMBL GEMs Halomonas shengliensis CGMCC 1 6444, a genome-scale metabolic model of Halomonas shengliensis CGMCC 1 6444. It holds 51 reactions and 28 genes.
The model file names no subsystems; reactions are grouped by the subsystem or pathway that their identifiers have in BiGG, VMH, KEGG or MetaCyc, so a group may be only a fragment of its pathway.

reaction | equation | compartment | EC | gene rule | PMID
ACOAD1f: Acyl-CoA dehydrogenase (butanoyl-CoA) | Butanoyl-CoA + FAD <=> Crotonoyl-CoA + FADH2 | cytosol | 1.3.99.3 | WP_089676753.1 or WP_089678468.1 or WP_089680003.1 or WP_089680962.1 | -
ECOAH1: 3-hydroxyacyl-CoA dehydratase (3-hydroxybutanoyl-CoA) | (S)-3-Hydroxybutanoyl-CoA <=> Crotonoyl-CoA + H2O | cytosol | 4.2.1.55 | WP_089676759.1 or WP_089678764.1 or WP_089680966.1 or WP_089680971.1 or WP_089681027.1 | -
ACOAD2f: Acyl-CoA dehydrogenase (hexanoyl-CoA) | FAD + Hexanoyl-CoA (n-C6:0CoA) <=> FADH2 + Trans-Hex-2-enoyl-CoA | cytosol | 1.3.99.3 | WP_089676753.1 or WP_089678468.1 or WP_089680003.1 or WP_089680962.1 | -
ECOAH2: 3-hydroxyacyl-CoA dehydratase (3-hydroxyhexanoyl-CoA) | (S)-3-Hydroxyhexanoyl-CoA <=> H2O + Trans-Hex-2-enoyl-CoA | cytosol | 4.2.1.74 | WP_089676759.1 or WP_089678764.1 or WP_089680966.1 or WP_089680971.1 or WP_089681027.1 | -
ACOAD3f: Acyl-CoA dehydrogenase (octanoyl-CoA) | FAD + Octanoyl-CoA (n-C8:0CoA) <=> FADH2 + Trans-Oct-2-enoyl-CoA | cytosol | 1.3.99.3 | WP_089676753.1 or WP_089678468.1 or WP_089680003.1 or WP_089680962.1 | -
ECOAH3: 3-hydroxyacyl-CoA dehydratase (3-hydroxyoctanoyl-CoA) | (S)-3-Hydroxyoctanoyl-CoA <=> H2O + Trans-Oct-2-enoyl-CoA | cytosol | 4.2.1.74 | WP_089676759.1 or WP_089678764.1 or WP_089680966.1 or WP_089680971.1 or WP_089681027.1 | -
ACOAD5f: Acyl-CoA dehydrogenase (dodecanoyl-CoA) | Dodecanoyl-CoA (n-C12:0CoA) + FAD => Trans-Dodec-2-enoyl-CoA + FADH2 | cytosol | 1.3.99.3 | WP_089676753.1 or WP_089678468.1 or WP_089680003.1 or WP_089680962.1 | -
ECOAH5: 3-hydroxyacyl-CoA dehydratase (3-hydroxydodecanoyl-CoA) | (S)-3-Hydroxydodecanoyl-CoA <=> Trans-Dodec-2-enoyl-CoA + H2O | cytosol | 4.2.1.74 | WP_089676759.1 or WP_089678764.1 or WP_089680966.1 or WP_089680971.1 or WP_089681027.1 | -
ACOAD6f: Acyl-CoA dehydrogenase (tetradecanoyl-CoA) | FAD + Tetradecanoyl-CoA (n-C14:0CoA) <=> FADH2 + Trans-Tetradec-2-enoyl-CoA | cytosol | 1.3.99.3 | WP_089676753.1 or WP_089678468.1 or WP_089680003.1 or WP_089680962.1 | -
CTECOAI6: 3-cis-2-trans-enoyl-CoA isomerase | Tetradecenoyl-CoA (n-C14:1CoA) <=> Trans-Tetradec-2-enoyl-CoA | cytosol | 5.3.3.8 | WP_089676759.1 or WP_089677135.1 or WP_089678764.1 or WP_089680966.1 or WP_089680971.1 | -
ECOAH6: 3-hydroxyacyl-CoA dehydratase (3-hydroxytetradecanoyl-CoA) | (S)-3-Hydroxytetradecanoyl-CoA <=> H2O + Trans-Tetradec-2-enoyl-CoA | cytosol | 4.2.1.74 | WP_089676759.1 or WP_089678764.1 or WP_089680966.1 or WP_089680971.1 or WP_089681027.1 | -
ACOAD8f: Acyl-CoA dehydrogenase (octadecanoyl-CoA) | FAD + Stearoyl-CoA (n-C18:0CoA) <=> FADH2 + Trans-Octadec-2-enoyl-CoA | cytosol | - | WP_089676753.1 or WP_089678468.1 or WP_089680003.1 or WP_089680962.1 | -
CTECOAI8: 3-cis-2-trans-enoyl-CoA isomerase | Octadecenoyl-CoA (n-C18:1CoA) <=> Trans-Octadec-2-enoyl-CoA | cytosol | 5.3.3.8 | WP_089676759.1 or WP_089677135.1 or WP_089678764.1 or WP_089680966.1 or WP_089680971.1 | -
ECOAH8: 3-hydroxyacyl-CoA dehydratase (3-hydroxyoctadecanoyl-CoA) | (S)-3-Hydroxyoctadecanoyl-CoA <=> H2O + Trans-Octadec-2-enoyl-CoA | cytosol | 4.2.1.134 | WP_089676759.1 or WP_089678764.1 or WP_089680966.1 or WP_089680971.1 | -
CTECOAI7: 3-cis-2-trans-enoyl-CoA isomerase | Hexadecenoyl-CoA (n-C16:1CoA) <=> Trans-Hexadec-2-enoyl-CoA | cytosol | 5.3.3.8 | WP_089676759.1 or WP_089677135.1 or WP_089678764.1 or WP_089680966.1 or WP_089680971.1 | -
ACOAD7f: Acyl-CoA dehydrogenase (hexadecanoyl-CoA) | FAD + Palmitoyl-CoA (n-C16:0CoA) <=> FADH2 + Trans-Hexadec-2-enoyl-CoA | cytosol | 1.3.99.3 | WP_089676753.1 or WP_089678468.1 or WP_089680003.1 or WP_089680962.1 | -
ECOAH7: 3-hydroxyacyl-CoA dehydratase (3-hydroxyhexadecanoyl-CoA) | (S)-3-Hydroxyhexadecanoyl-CoA <=> H2O + Trans-Hexadec-2-enoyl-CoA | cytosol | 4.2.1.74 | WP_089676759.1 or WP_089678764.1 or WP_089680966.1 or WP_089680971.1 or WP_089681027.1 | -
ACACT1r: Acetyl-CoA C-acetyltransferase | 2 Acetyl-CoA <=> Acetoacetyl-CoA + CoA | cytosol | 2.3.1.9 | WP_089678302.1 or WP_089679262.1 or WP_089680734.1 or WP_089681029.1 | -
HACD1: 3-hydroxyacyl-CoA dehydrogenase (acetoacetyl-CoA) | Acetoacetyl-CoA + H+ + NADH <=> (S)-3-Hydroxybutanoyl-CoA + NAD+ | cytosol | 1.1.1.35 | WP_089676757.1 or WP_089677210.1 | -
HACD1i: 3-hydroxyacyl-CoA dehydrogenase (acetoacetyl-CoA) | (S)-3-Hydroxybutanoyl-CoA + NAD+ => Acetoacetyl-CoA + H+ + NADH | cytosol | 1.1.1.35 | WP_089677135.1 or WP_089678466.1 or WP_089681027.1 | -
KAT1: 3-ketoacyl-CoA thiolase | Acetoacetyl-CoA + CoA => 2 Acetyl-CoA | cytosol | 2.3.1.9 | WP_089678461.1 or WP_089681029.1 | -
ACACT2r: Acetyl-CoA C-acyltransferase (butanoyl-CoA) (r) | Acetyl-CoA + Butanoyl-CoA <=> 3-Oxohexanoyl-CoA + CoA | cytosol | 2.3.1.9 | WP_089678302.1 or WP_089681029.1 | -
HACD2: 3-hydroxyacyl-CoA dehydrogenase (3-oxohexanoyl-CoA) | 3-Oxohexanoyl-CoA + H+ + NADH <=> (S)-3-Hydroxyhexanoyl-CoA + NAD+ | cytosol | 1.1.1.35 | WP_089676757.1 or WP_089677210.1 | -
HACD2i: 3-hydroxyacyl-CoA dehydrogenase (3-oxohexanoyl-CoA) | (S)-3-Hydroxyhexanoyl-CoA + NAD+ => 3-Oxohexanoyl-CoA + H+ + NADH | cytosol | 1.1.1.35 | WP_089677135.1 or WP_089678466.1 or WP_089681027.1 | -
ACACT3r: Acetyl-CoA C-acyltransferase (hexanoyl-CoA) (r) | Acetyl-CoA + Hexanoyl-CoA (n-C6:0CoA) <=> 3-Oxooctanoyl-CoA + CoA | cytosol | 2.3.1.9 | WP_089678302.1 or WP_089681029.1 | -
HACD3: 3-hydroxyacyl-CoA dehydrogenase (3-oxooctanoyl-CoA) | 3-Oxooctanoyl-CoA + H+ + NADH <=> (S)-3-Hydroxyoctanoyl-CoA + NAD+ | cytosol | 1.1.1.35 | WP_089676757.1 or WP_089677210.1 | -
HACD3i: 3-hydroxyacyl-CoA dehydrogenase (3-oxooctanoyl-CoA) | (S)-3-Hydroxyoctanoyl-CoA + NAD+ => 3-Oxooctanoyl-CoA + H+ + NADH | cytosol | 1.1.1.35 | WP_089677135.1 or WP_089678466.1 or WP_089681027.1 | -
ACACT4r: Acetyl-CoA C-acyltransferase (octanoyl-CoA) (r) | Acetyl-CoA + Octanoyl-CoA (n-C8:0CoA) <=> 3-Oxodecanoyl-CoA + CoA | cytosol | 2.3.1.9 | WP_089678302.1 or WP_089681029.1 | -
HACD4: 3-hydroxyacyl-CoA dehydrogenase (3-oxodecanoyl-CoA) | 3-Oxodecanoyl-CoA + H+ + NADH <=> (S)-3-Hydroxydecanoyl-CoA + NAD+ | cytosol | 1.1.1.35 | WP_089676757.1 or WP_089677210.1 | -
ECOAH4: 3-hydroxyacyl-CoA dehydratase (3-hydroxydecanoyl-CoA) | (S)-3-Hydroxydecanoyl-CoA <=> Trans-Dec-2-enoyl-CoA + H2O | cytosol | 4.2.1.74 | WP_089676759.1 or WP_089678764.1 or WP_089680966.1 or WP_089680971.1 or WP_089681027.1 | -
ACOAD4f: Acyl-CoA dehydrogenase (decanoyl-CoA) | Decanoyl-CoA (n-C10:0CoA) + FAD <=> Trans-Dec-2-enoyl-CoA + FADH2 | cytosol | 1.3.99.3 | WP_089676753.1 or WP_089678468.1 or WP_089680003.1 or WP_089680962.1 | -
HACD4i: 3-hydroxyacyl-CoA dehydrogenase (3-oxodecanoyl-CoA) | (S)-3-Hydroxydecanoyl-CoA + NAD+ => 3-Oxodecanoyl-CoA + H+ + NADH | cytosol | 1.1.1.35 | WP_089677135.1 or WP_089678466.1 or WP_089681027.1 | -
ACACT6r: Acetyl-CoA C-acyltransferase (dodecanoyl-CoA) (r) | Acetyl-CoA + Dodecanoyl-CoA (n-C12:0CoA) <=> 3-Oxotetradecanoyl-CoA + CoA | cytosol | 2.3.1.9 | WP_089678302.1 or WP_089681029.1 | -
HACD6: 3-hydroxyacyl-CoA dehydrogenase (3-oxotetradecanoyl-CoA) | 3-Oxotetradecanoyl-CoA + H+ + NADH <=> (S)-3-Hydroxytetradecanoyl-CoA + NAD+ | cytosol | 1.1.1.35 | WP_089676757.1 or WP_089677210.1 | -
HACD6i: 3-hydroxyacyl-CoA dehydrogenase (3-oxotetradecanoyl-CoA) | (S)-3-Hydroxytetradecanoyl-CoA + NAD+ => 3-Oxotetradecanoyl-CoA + H+ + NADH | cytosol | 1.1.1.35 | WP_089677135.1 or WP_089678466.1 or WP_089681027.1 | -
ACACT7r: Acetyl-CoA C-acyltransferase (tetradecanoyl-CoA) (r) | Acetyl-CoA + Tetradecanoyl-CoA (n-C14:0CoA) <=> 3-Oxohexadecanoyl-CoA + CoA | cytosol | 2.3.1.9 | WP_089678302.1 or WP_089681029.1 | -
HACD7: 3-hydroxyacyl-CoA dehydrogenase (3-oxohexadecanoyl-CoA) | 3-Oxohexadecanoyl-CoA + H+ + NADH <=> (S)-3-Hydroxyhexadecanoyl-CoA + NAD+ | cytosol | 1.1.1.35 | WP_089676757.1 or WP_089677210.1 | -
HACD7i: 3-hydroxyacyl-CoA dehydrogenase (3-oxohexadecanoyl-CoA) | (S)-3-Hydroxyhexadecanoyl-CoA + NAD+ => 3-Oxohexadecanoyl-CoA + H+ + NADH | cytosol | 1.1.1.35 | WP_089677135.1 or WP_089678466.1 or WP_089681027.1 | -
ACACT8r: Acetyl-CoA acyltransferase (hexadecanoyl-CoA), (r) | 3-Oxooctadecanoyl-CoA + CoA <=> Acetyl-CoA + Palmitoyl-CoA (n-C16:0CoA) | cytosol | - | WP_089678302.1 or WP_089681029.1 | -
ACCOAC: Acetyl-CoA carboxylase | Acetyl-CoA + ATP + Bicarbonate => ADP + H+ + Malonyl-CoA + Phosphate | cytosol | 6.4.1.2 | WP_089676991.1 and WP_089678569.1 and WP_089678571.1 and WP_089678670.1 | -
MCOATA: Malonyl-CoA-ACP transacylase | Acyl carrier protein + Malonyl-CoA <=> CoA + Malonyl-[acyl-carrier protein] | cytosol | 2.3.1.86 | WP_089680560.1 or (WP_008956801.1 and WP_089680560.1) | -
KAS14: Beta-ketoacyl-ACP synthase | Acetyl-ACP + H+ + Malonyl-[acyl-carrier protein] => Acyl carrier protein + Acetoacetyl-ACP + CO2 | cytosol | 2.3.1.86 | WP_089678427.1 or WP_089680565.1 or WP_089680844.1 | -
ACOATA: Acetyl-CoA ACP transacylase | Acyl carrier protein + Acetyl-CoA <=> Acetyl-ACP + CoA | cytosol | 2.3.1.86 | WP_089678427.1 or WP_089680844.1 or (WP_008956801.1 and WP_089678427.1) | -
KAS15: Beta-ketoacyl-ACP synthase (2) | Acetyl-CoA + H+ + Malonyl-[acyl-carrier protein] => Acetoacetyl-ACP + CO2 + CoA | cytosol | 2.3.1.180 | WP_089678427.1 | -
KAS16: 3-hydroxy-myristoyl-ACP synthesis | Dodecanoyl-ACP (n-C12:0ACP) + 2 H+ + Malonyl-[acyl-carrier protein] + NADPH => (R)-3-Hydroxytetradecanoyl-[acyl-carrier protein] + Acyl carrier protein + CO2 + NADP+ | cytosol | - | (WP_023005486.1 and WP_089680565.1) or (WP_023005486.1 and WP_089680844.1) | -
MACPD: Malonyl-ACP decarboxylase | H+ + Malonyl-[acyl-carrier protein] => Acetyl-ACP + CO2 | cytosol | 4.1.1.87 | WP_089678427.1 or WP_089680844.1 | -
ACACT5r: Acetyl-CoA C-acyltransferase (decanoyl-CoA) (r) | 3-Oxododecanoyl-CoA + CoA => Acetyl-CoA + Decanoyl-CoA (n-C10:0CoA) | cytosol | 2.3.1.9 | WP_089678302.1 or WP_089681029.1 | -
HACD5: 3-hydroxyacyl-CoA dehydrogenase (3-oxododecanoyl-CoA) | 3-Oxododecanoyl-CoA + H+ + NADH <=> (S)-3-Hydroxydodecanoyl-CoA + NAD+ | cytosol | 1.1.1.35 | WP_089676757.1 or WP_089677210.1 | -
HACD5i: 3-hydroxyacyl-CoA dehydrogenase (3-oxododecanoyl-CoA) | (S)-3-Hydroxydodecanoyl-CoA + NAD+ => 3-Oxododecanoyl-CoA + H+ + NADH | cytosol | 1.1.1.35 | WP_089677135.1 or WP_089678466.1 or WP_089681027.1 | -
HACD8: 3-hydroxyacyl-CoA dehydrogenase (3-oxooctadecanoyl-CoA), peroxisomal | 3-Oxooctadecanoyl-CoA + H+ + NADH <=> (S)-3-Hydroxyoctadecanoyl-CoA + NAD+ | cytosol | 1.1.1.35 | WP_089676757.1 or WP_089677210.1 | -
HACD8i: 3-hydroxyacyl-CoA dehydrogenase (3-oxooctadecanoyl-CoA) | (S)-3-Hydroxyoctadecanoyl-CoA + NAD+ => 3-Oxooctadecanoyl-CoA + H+ + NADH | cytosol | 1.1.1.35 | WP_089677135.1 | -

Genes: WP_089678302.1, WP_089679262.1, WP_089680734.1, WP_089681029.1, WP_089676991.1, WP_089678569.1, WP_089678571.1, WP_089678670.1, WP_089676753.1, WP_089678468.1, WP_089680003.1, WP_089680962.1, WP_089678427.1, WP_089680844.1, WP_008956801.1, WP_089676759.1, WP_089677135.1, WP_089678764.1, WP_089680966.1, WP_089680971.1, WP_089681027.1, WP_089676757.1, WP_089677210.1, WP_089678466.1, WP_089680565.1, WP_023005486.1, WP_089678461.1, WP_089680560.1